Biotin biosynthesis in Anaerostipes caccae L1-92

Class: Cofactor biosynthesis. Proteins placed by automatic annotation (unreviewed entries).

Sub-pathway: biotin from 7,8-diaminononanoate
Step 2 of 2: biotin synthase (EC 2.8.1.6). Genes: bioB (ANACAC_03676, B0MJ71)
  (4R,5S)-dethiobiotin + (sulfur carrier)-SH + 2 reduced [2Fe-2S]-[ferredoxin] + 2 S-adenosyl-L-methionine = (sulfur carrier)-H + biotin + 2 5'-deoxyadenosine + 2 L-methionine + 2 oxidized [2Fe-2S]-[ferredoxin] [RHEA:22060]
